A KEGG organism pathway
Organism: Rickettsia canadensis CA410 (Prokaryotes > Bacteria > Alphaproteobacteria > Rickettsia)
Derived from the reference map by orthology, which does not show that the pathway is active here.

## Reactions
- Stearoyl-CoA => Oleoyl-CoA. Stearoyl-CoA + 2 Ferrocytochrome b5 + Oxygen + 2 H+ <=> Oleoyl-CoA + 2 Ferricytochrome b5 + 2 H2O (R02222, EC 1.14.19.1). Catalysed by stearoyl-CoA desaturase (Delta-9 desaturase): RCA_00170.
- Palmitoyl-CoA => Palmitoleoyl-CoA. Palmitoyl-CoA + 2 Ferrocytochrome b5 + Oxygen + 2 H+ <=> Palmitoleoyl-CoA + 2 Ferricytochrome b5 + 2 H2O (R12173, EC 1.14.19.1). Catalysed by stearoyl-CoA desaturase (Delta-9 desaturase): RCA_00170.

Name of this pathway: Biosynthesis of unsaturated fatty acids - Rickettsia canadensis CA410
KEGG pathway rcc01040
Class: Metabolism > Lipid metabolism
